Glycosylphosphatidylinositol (GPI)-anchor biosynthesis - Candidozyma auris
KEGG pathway caur00563
Organism: Candidozyma auris (Eukaryotes > Fungi > Ascomycetes > Pichiomycetes)
The steps and any description are KEGG's general ones. This genome's genes are matched to them by orthology.
Class: Metabolism > Glycan biosynthesis and metabolism

Cell surface proteins can be attached to the cell membrane via the glycolipid structure called glycosylphosphatidylinositol (GPI) anchor. Hundreds of GPI-anchored proteins have been identified in many eukaryotes ranging from protozoa and fungi to mammals. All protein-linked GPI anchors share a common core structure, characterized by the substructure Man (a1-4) GlcN (a1-6) myo-inositol-1P-lipid. Biosynthesis of GPI anchors proceeds in three stages: (i) preassembly of a GPI precursor in the ER membrane, (ii) attachment of the GPI to the C-terminus of a newly synthesized protein in the lumen of the ER, and (iii) lipid remodeling and/or carbohydrate side-chain modifications in the ER and the Golgi. Defects of GPI anchor biosynthesis gene result in a genetic disorder, paroxysmal nocturnal hemoglobinuria.

GPI-anchor remodeling (module M00983, partly present):
Step 1: C22970 => C22971. C22970 + H2O <=> C22971 + Hexadecanoic acid (R13398, EC 3.-.-.-). Catalysed by GPI inositol-deacylase: CJI96_0003935.
Step 2: C22971 => C22963. C22971 + H2O <=> C22963 + Ethanolamine phosphate (R13399, EC 3.1.-.-). Catalysed by ethanolamine phosphate phosphodiesterase: CJI96_0002474, CJI96_0002508, CJI96_0003466.
Step 3: C22963 => C22964. C22963 + H2O <=> C22964 + Unsaturated fatty acid (R13394, EC 3.1.1.-). Catalysed by post-GPI attachment to proteins factor 3: CJI96_0000013, CJI96_0001645.
Step 4: C22964 => C22965. Reaction R13396. No gene is listed for this step.

Further reactions:
  1-Phosphatidyl-D-myo-inositol => (GlcNAc)1 (Ino-P)1. UDP-N-acetyl-D-glucosamine + 1-Phosphatidyl-D-myo-inositol <=> UDP + G00143 (R05916, EC 2.4.1.198). Catalysed by phosphatidylinositol N-acetylglucosaminyltransferase subunit A: CJI96_0000304; phosphatidylinositol N-acetylglucosaminyltransferase subunit H: CJI96_0003350; phosphatidylinositol N-acetylglucosaminyltransferase subunit C: CJI96_0005118; phosphatidylinositol N-acetylglucosaminyltransferase subunit Q: CJI96_0004107; phosphatidylinositol N-acetylglucosaminyltransferase subunit P: CJI96_0005022; dolichol phosphate-mannose biosynthesis regulatory protein: CJI96_0003575.
  (GlcNAc)1 (Ino-P)1 => (GlcN)1 (Ino-P)1. G00143 + H2O <=> G00144 + Acetate (R05917, EC 3.5.1.89). Catalysed by N-acetylglucosaminylphosphatidylinositol deacetylase: CJI96_0000732.
  (GlcN)1 (Ino-P)1 => (GlcN)1 (Ino(acyl)-P)1. G00144 + Palmitoyl-CoA <=> G00145 + CoA (R05918, EC 2.3.-.-). Catalysed by glucosaminylphosphatidylinositol acyltransferase: CJI96_0003222.
  (GlcN)1 (Ino(acyl)-P)1 => (GlcN)1 (Ino(acyl)-P)1 (Man)1. Dolichyl phosphate D-mannose + G00145 <=> Dolichyl phosphate + G00146 (R05919, EC 2.4.1.-). Catalysed by GPI mannosyltransferase 1 subunit M: CJI96_0001243.
  (GlcN)1 (Ino(acyl)-P)1 (Man)1 <=> (GlcN)1 (Ino(acyl)-P)1 (Man)2. G00146 + Dolichyl phosphate D-mannose <=> G13128 + Dolichyl phosphate (R12350, EC 2.4.1.-). Catalysed by GPI mannosyltransferase 2 subunit PGA1: CJI96_0003044.
  (GlcN)1 (Ino(acyl)-P)1 (Man)2 <=> (GlcN)1 (Ino(acyl)-P)1 (Man)2 (EtN)1 (P)1. G13128 + Phosphatidylethanolamine <=> G00148 + 1,2-Diacyl-sn-glycerol (R12351, EC 2.7.-.-). Catalysed by GPI ethanolamine phosphate transferase 1: CJI96_0002432.
  (GlcN)1 (Ino(acyl)-P)1 (Man)2 (EtN)1 (P)1 => (GlcN)1 (Ino(acyl)-P)1 (Man)3 (EtN)1 (P)1. Dolichyl phosphate D-mannose + G00148 <=> Dolichyl phosphate + G00149 (R05922, EC 2.4.1.-). Catalysed by GPI mannosyltransferase 3: CJI96_0005354.
  (GlcN)1 (Ino(acyl)-P)1 (Man)3 (EtN)1 (P)1 => (GlcN)1 (Ino(acyl)-P)1 (Man)3 (EtN)2 (P)2. Phosphatidylethanolamine + G00149 <=> 1,2-Diacyl-sn-glycerol + G13044 (R08107, EC 2.7.-.-). Catalysed by GPI ethanolamine phosphate transferase 3 subunit O: CJI96_0003368.
  Dolichyl phosphate D-mannose + (GlcN)1 (Ino(acyl)-P)1 (Man)3 (EtN)1 (P)1 => (GlcN)1 (Ino(acyl)-P)1 (Man)4 (EtN)1 (P)1. Dolichyl phosphate D-mannose + G00149 <=> Dolichyl phosphate + G00140 (R07129, EC 2.4.1.-). Catalysed by GPI mannosyltransferase 4: CJI96_0003822.
  (GlcN)1 (Ino(acyl)-P)1 (Man)4 (EtN)1 (P)1 + Phosphatidylethanolamine => (GlcN)1 (Ino(acyl)-P)1 (Man)4 (EtN)2 (P)2. Phosphatidylethanolamine + G00140 <=> 1,2-Diacyl-sn-glycerol + G00141 (R05923, EC 2.7.-.-). Catalysed by GPI ethanolamine phosphate transferase 3 subunit O: CJI96_0003368.
  C22972 => Hexadecanoic acid + C22966. C22972 + H2O <=> C22966 + Hexadecanoic acid (R12687, EC 3.-.-.-). Catalysed by GPI inositol-deacylase: CJI96_0003935.
  C22966 => C22967. C22966 + H2O <=> C22967 + Unsaturated fatty acid (R13395, EC 3.1.1.-). Catalysed by post-GPI attachment to proteins factor 3: CJI96_0000013, CJI96_0001645.
  Cerotoyl-CoA + C22967 => C22968. C22967 + Cerotoyl-CoA <=> C22968 + CoA (R13397). Catalysed by membrane-bound O-acyltransferase GUP1_2: CJI96_0000963.

Other genes on the map:
  CJI96_0000176: GPI-anchor transamidase subunit GAA1 [K05289]
  CJI96_0001691: GPI-anchor_transamidase [K05290]
  CJI96_0000169: hypothetical_protein [K05291]
  CJI96_0005371: GPI-anchor transamidase subunit GPI16 [K05292]
  CJI96_0002598: GPI-anchor transamidase subunit GAB1 [K05293]
  CJI96_0004138: hypothetical_protein [K27881]
